Organism: Eucalyptus grandis
Source: MapMan bin assignment (PLAZA 5.0)

Genes assigned to this bin (6):
- Eucgr.C00483
- Eucgr.D01375
- LOC104436180 (protein PHOX1)
- LOC104437640 (protein PHOX4)
- LOC104438816 (protein PHOX1)
- LOC104441438 (protein CLMP1)

MapMan bin: Cytoskeleton organisation > microfilament network > myosin microfilament-based motor protein activities > myosin adaptor protein (MadB)
Identifier: 20.2.4.5
Parent bin: Cytoskeleton organisation > microfilament network > myosin microfilament-based motor protein activities
